Organism: Mus musculus (translated from human by orthology)
Evidence: text mining, prediction, high-throughput screens or automatic expansion of pathway diagrams; not curated as such by hand

Text-mined or predicted regulation:
Transcription factors without a cited paper, each regulates transcription of [this gene product]: Ctcf, Egr1, Tfap2c [PAZAR, DoRothEA confidence D]

Target: Or4n4
Identifier: Q8VFT5